Gut microbiome atlas model msp_0638: Streptomycin biosynthesis
Organism: Enteroscipio rubneri (metagenomic species pangenome msp_0638)
3 reactions.
The model file names no subsystems; reactions are grouped by the subsystem or pathway that their identifiers have in BiGG, VMH, KEGG or MetaCyc, so a group may be only a fragment of its pathway.

1. myo-Inositol:NAD+ 2-oxidoreductase (rxn00879), EC 1.1.1.18
   NADH + H+ + 2-Inosose → NAD + L-Inositol  (cytosol)

2. dTTP:alpha-D-glucose-1-phosphate thymidylyltransferase (rxn01675), EC 2.7.7.24, 2.7.7.33
   Glucose-1-phosphate + TTP ⇌ PPi + dTDPglucose  (cytosol)

3. dTDP-6-deoxy-L-mannose:NADP+ 4-oxidoreductase (rxn02003), EC 1.1.1.133
   NADPH + H+ + dTDP-4-oxo-L-rhamnose → NADP + dTDP-rhamnose  (cytosol)